Organism: Pontivivens insulae. Proteins placed by automatic annotation (unreviewed entries).

Sub-pathway: L-threonine from L-aspartate
Step 1 of 5: aspartate kinase (EC 2.7.2.4). Genes: lysC (POI8812_00367, A0A2R8A755)
  L-aspartate + ATP = 4-phospho-L-aspartate + ADP [RHEA:23776]
Step 2 of 5: aspartate-semialdehyde dehydrogenase (EC 1.2.1.11). Genes: asd2 (POI8812_03323, A0A2R8AFM0)
  L-aspartate 4-semialdehyde + phosphate + NADP(+) = 4-phospho-L-aspartate + NADPH + H(+) [RHEA:24284]
Step 5 of 5: threonine synthase (EC 4.2.3.1). Genes: thrC (POI8812_00383, A0A2R8A7C3)
  O-phospho-L-homoserine + H2O = L-threonine + phosphate [RHEA:10840]

Not placed at a step:
Other members. Genes: hom (POI8812_02766, A0A2R8ADX7)

Pathway: L-threonine biosynthesis (amino-acid biosynthesis) in Pontivivens insulae.
